Protein homeostasis > ubiquitin-proteasome system > 26S proteasome > 20S core particle > assembly > PAC3-PAC4 assembly chaperone dimer
Spirodela polyrhiza, MapMan bin assignment (MapMan store resource 545)

Identifier: 19.2.5.1.3.2
Parent bin: Protein homeostasis > ubiquitin-proteasome system > 26S proteasome > 20S core particle > assembly
Child terms with annotated genes: Protein homeostasis > ubiquitin-proteasome system > 26S proteasome > 20S core particle > assembly > PAC3-PAC4 assembly chaperone dimer > component PAC3 (1); Protein homeostasis > ubiquitin-proteasome system > 26S proteasome > 20S core particle > assembly > PAC3-PAC4 assembly chaperone dimer > component PAC4 (1)

Protein homeostasis > ubiquitin-proteasome system > 26S proteasome > 20S core particle > assembly > PAC3-PAC4 assembly chaperone dimer > component PAC3 (1):
spipo8g0055800

Protein homeostasis > ubiquitin-proteasome system > 26S proteasome > 20S core particle > assembly > PAC3-PAC4 assembly chaperone dimer > component PAC4 (1):
spipo27g0014300
